RNA processing > RNA 3'-end processing > mRNA polyadenylation > Cleavage Stimulatory Factor (CstF) complex > component CstF77/Rna14
Ananas comosus, MapMan bin assignment (PLAZA 5.0)

Identifier: 16.3.1.3.1
Parent bin: RNA processing > RNA 3'-end processing > mRNA polyadenylation > Cleavage Stimulatory Factor (CstF) complex

Genes assigned to this bin (1):
- Aco015020
